Organism: Pseudoclavibacter terrae. Proteins placed by automatic annotation (unreviewed entries).

Sub-pathway: AMP from ADP
Step 1 of 1: adenylate kinase (EC 2.7.4.3). Genes: adk (F8O03_03055, A0A7J5B6N9)
  AMP + ATP = 2 ADP [RHEA:12973]

Sub-pathway: AMP from adenine
Step 1 of 1: adenine phosphoribosyltransferase (EC 2.4.2.7). Genes: apt (F8O03_17005, A0A7J5AYT2)
  AMP + diphosphate = 5-phospho-alpha-D-ribose 1-diphosphate + adenine [RHEA:16609]

Pathway: AMP biosynthesis via salvage pathway (purine metabolism) in Pseudoclavibacter terrae.
